1-deoxy-D-xylulose 5-phosphate biosynthesis in Flavobacterium arcticum

Class: Metabolic intermediate biosynthesis. Proteins placed by automatic annotation (unreviewed entries).

Sub-pathway: 1-deoxy-D-xylulose 5-phosphate from D-glyceraldehyde 3-phosphate and pyruvate
Step 1 of 1: 1-deoxy-D-xylulose-5-phosphate synthase (EC 2.2.1.7). Genes: dxs (DVK85_07465, A0A345HBX9)
  D-glyceraldehyde 3-phosphate + pyruvate + H(+) = 1-deoxy-D-xylulose 5-phosphate + CO2 [RHEA:12605]
